# DNA replication - Candidatus Blochmannia ocreatus (nom. nud.)
KEGG pathway bocr03030
Organism: Candidatus Blochmannia ocreatus (nom. nud.) (Prokaryotes > Bacteria > Enterobacteria > Blochmanniella)
Projected from a reference pathway through KEGG orthologs, so not all of it need apply to this organism.
Class: Genetic Information Processing > Replication and repair

A complex network of interacting proteins and enzymes is required for DNA replication. Generally, DNA replication follows a multistep enzymatic pathway. At the DNA replication fork, a DNA helicase (DnaB or MCM complex) precedes the DNA synthetic machinery and unwinds the duplex parental DNA in cooperation with the SSB or RPA. On the leading strand, replication occurs continuously in a 5 to 3 direction, whereas on the lagging strand, DNA replication occurs discontinuously by synthesis and joining of short Okazaki fragments. In prokaryotes, the leading strand replication apparatus consists of a DNA polymerase (pol III core), a sliding clamp (beta), and a clamp loader (gamma delta complex). The DNA primase (DnaG) is needed to form RNA primers. Normally, during replication of the lagging-strand DNA template, an RNA primer is removed either by an RNase H or by the 5 to 3 exonuclease activity of DNA pol I, and the DNA ligase joins the Okazaki fragments. In eukaryotes, three DNA polymerases (alpha, delta, and epsilon) have been identified. DNA primase forms a permanent complex with DNA polymerase alpha. PCNA and RFC function as a clamp and a clamp loader. FEN 1 and RNase H1 remove the RNA from the Okazaki fragments and DNA ligase I joins the DNA.

Genes:
* dnaQ (M9405_01045): DNA polymerase III subunit epsilon [K02342; EC 2.7.7.7]
* dnaE (M9405_01330): DNA polymerase III subunit alpha [K02337; EC 2.7.7.7]
* dnaX (M9405_01405): DNA polymerase III subunit gamma/tau [K02343; EC 2.7.7.7]
* dnaN (M9405_03190): DNA polymerase III subunit beta [K02338; EC 2.7.7.7]
* dnaB (M9405_00025): replicative DNA helicase [K02314; EC 5.6.2.3]
* dnaG (M9405_00180): DNA primase [K02316; EC 2.7.7.101]
* ssb (M9405_00030): single-stranded DNA-binding protein [K03111]
* rnhA (M9405_01040): ribonuclease HI [K03469; EC 3.1.26.4]
* polA (M9405_03050): DNA polymerase I [K02335; EC 2.7.7.7]
* ligA (M9405_02470): NAD-dependent DNA ligase LigA [K01972; EC 6.5.1.2]
